Escherichia coli Ecol_AZ155
===========================

Carbohydrate-active enzymes of this genome, by CAZy family (locus or protein name [GenBank protein]).
Taxonomy ID: 562
Lineage: cellular organisms; Bacteria; Pseudomonadati; Pseudomonadota; Gammaproteobacteria; Enterobacterales; Enterobacteriaceae; Escherichia
Glycoside Hydrolases (GH) in 48 proteins; GlycosylTransferases (GT) in 42 proteins; Carbohydrate Esterases (CE) in 6 proteins; Carbohydrate-Binding Modules (CBM) in 9 proteins

GH1
  BE948_24625 [AQV92256.1]
  BE948_25860 [AQV91804.1]
  BE948_05750 [AQV88204.1]
GH2
  BE948_18805 [AQV90533.1]
  BE948_26980 [AQV92012.1]
  BE948_11690 (LacZ) [AQV89260.1]
GH3
  BE948_15805 [AQV90002.1]
  BE948_21735 [AQV91053.1]
GH4
  BE948_05520 (fragment) [AQV88162.1]
  BE948_07990 [AQV88598.1]
  BE948_19450 [AQV90650.1]
  BE948_05525 (fragment) [AQV88163.1]
GH8
  BE948_04595 (fragment) [AQV87991.1]
GH13
  BE948_17895 [AQV90365.1]
  BE948_20525 [AQV90851.1]
  BE948_08685 [AQV88726.1]
  BE948_04865 [AQV88037.1]
GH23
  BE948_23950 [AQV91465.1]
  BE948_09825 [AQV88917.1]
  BE948_26275 [AQV91879.1]
  BE948_16180 (EmtA) [AQV90066.1]
GH23+CBM50+CBM50
  BE948_11035 [AQV89142.1]
GH24
  BE948_18395 [AQV90457.1]
  BE948_16740 [AQV90157.1]
GH25
  BE948_21570 [AQV91021.1]
GH31
  BE948_05335 [AQV88128.1]
  BE948_06585 [AQV88350.1]
GH32
  BE948_22945 [AQV91279.1]
GH37
  BE948_16200 (TreA) [AQV90070.1]
  BE948_04510 (TreF) [AQV87976.1]
GH38
  BE948_13770 [AQV89633.1]
GH63
  BE948_27000 [AQV92016.1]
GH65
  BE948_17860 [AQV90358.1]
GH73
  BE948_15675 [AQV89976.1]
GH77
  BE948_03950 [AQV87869.1]
GH102
  BE948_25110 [AQV91677.1]
GH103
  BE948_24545 [AQV91569.1]
GH186
  BE948_15500 (MdoG) [AQV92181.1]
  BE948_17435 (MdoD) [AQV90281.1]
GHnc
  BE948_00185 [AQV87176.1]
  BE948_04860 [AQV88036.1]
  BE948_00855 [AQV87288.1]
  BE948_15755 [AQV89992.1]
GT2
  BE948_11785 [AQV89276.1]
  BE948_22365 [AQV91170.1]
  BE948_02515 [AQV87613.1]
  BE948_21315 [AQV90977.1]
  BE948_04605 (BcsA) [AQV87993.1]
  BE948_05130 [AQV88087.1]
  BE948_21330 [AQV90980.1]
  BE948_15360 [AQV89920.1]
  BE948_15505 [AQV89944.1]
GT4
  BE948_12835 [AQV89471.1]
  BE948_05205 [AQV88102.1]
  BE948_05190 [AQV88099.1]
  BE948_12815 [AQV89468.1]
  BE948_05165 [AQV88094.1]
  BE948_12830 [AQV92163.1]
GT5
  BE948_04015 [AQV87882.1]
GT8
  BE948_05180 [AQV88097.1]
  BE948_05185 [AQV88098.1]
  BE948_05195 [AQV88100.1]
GT9
  BE948_05150 [AQV88091.1]
  BE948_05155 [AQV88092.1]
  BE948_05210 [AQV88103.1]
GT19
  BE948_10885 [AQV89118.1]
GT20
  BE948_20355 [AQV90821.1]
GT26
  BE948_06135 [AQV88273.1]
GT28
  BE948_10385 [AQV89021.1]
GT30
  BE948_05215 [AQV88104.1]
GT35
  BE948_03955 [AQV87870.1]
  BE948_04010 [AQV87881.1]
GT51
  BE948_03830 [AQV87849.1]
  BE948_02860 [AQV87669.1]
  BE948_23745 [AQV91425.1]
  BE948_10710 [AQV89084.1]
GT56
  BE948_06125 [AQV88271.1]
GT73
  BE948_05170 [AQV88095.1]
GT83
  BE948_22380 [AQV91173.1]
GT119
  BE948_13230 [AQV89543.1]
  BE948_10380 [AQV89020.1]
GT120
  BE948_06130 [AQV88272.1]
GT121
  BE948_05160 [AQV88093.1]
GTnc
  BE948_21325 [AQV90979.1]
GTnc+GTnc
  BE948_12855 [AQV89474.1]
CE4+GH153
  BE948_15365 (PgaB) [AQV89921.1]
CE8
  BE948_13995 [AQV89668.1]
CE9
  BE948_13435 [AQV89575.1]
  BE948_27280 [AQV92069.1]
CE11
  BE948_10415 [AQV89027.1]
CEnc
  BE948_09350 [AQV88838.1]
CBM5+CBM5+CBM5+CBM5+CBM5+GH18
  BE948_03520 [AQV87789.1]
CBM34+GH13
  BE948_12010 [AQV89316.1]
CBM48+GH13
  BE948_04025 [AQV87884.1]
  BE948_04030 [AQV87885.1]
CBM50
  BE948_24365 [AQV91539.1]
  BE948_20155 [AQV90784.1]
  BE948_25650 [AQV91768.1]
  BE948_24780 (NlpD) [AQV91613.1]